Organism: Hyphomicrobium denitrificans 1NES1. Proteins placed by automatic annotation (unreviewed entries).

Member: pyrroloquinoline-quinone synthase (EC 1.3.3.11). Genes: pqqB (HYPDE_28393, N0B2Y0), pqqC (HYPDE_31213, N0B6S0)
  6-(2-amino-2-carboxyethyl)-7,8-dioxo-1,2,3,4,7,8-hexahydroquinoline-2,4-dicarboxylate + 3 O2 = pyrroloquinoline quinone + 2 H2O2 + 2 H2O + H(+) [RHEA:10692]
Member: PqqA peptide cyclase (EC 1.21.98.4). Genes: pqqE (HYPDE_28398, N0B1J6), pqqE (HYPDE_31223, N0B324), pqqE (HYPDE_25328, N0B9I7)
  [PQQ precursor protein] + S-adenosyl-L-methionine = E-Y cross-linked-[PQQ precursor protein] + 5'-deoxyadenosine + L-methionine + H(+) [RHEA:56836]
Other members. Genes: HYPDE_25338 (N0B3F7), HYPDE_31218 (N0B4I5), HYPDE_25333 (N0B879), pqqB (HYPDE_31208, N0BBL6), HYPDE_31203 (N0BCR6), HYPDE_33568 (N0BCX6), HYPDE_34648 (N0BDP0)

Pathway: pyrroloquinoline quinone biosynthesis (cofactor biosynthesis) in Hyphomicrobium denitrificans 1NES1.
